Organism: Canis lupus familiaris

Receptors in cell-cell communication lists:
1. RTN4R: listed by ConnectomeDB2025; inferred from the human pair; PMID 17189258

Ligand: RTN2